Methylglyoxal degradation in Moraxella macacae 0408225

Class: Secondary metabolite metabolism. Proteins placed by automatic annotation (unreviewed entries).

Sub-pathway: (R)-lactate from methylglyoxal
Step 1 of 2: lactoylglutathione lyase (EC 4.4.1.5). Genes: MOMA_09146 (L2F8C4)
  (R)-S-lactoylglutathione = methylglyoxal + glutathione [RHEA:19069]
Step 2 of 2: hydroxyacylglutathione hydrolase (EC 3.1.2.6). Genes: gloB (MOMA_06141, L2F6Q6)
  an S-(2-hydroxyacyl)glutathione + H2O = a 2-hydroxy carboxylate + glutathione + H(+) [RHEA:21864]
